Organism: Glaciimonas immobilis. Proteins placed by automatic annotation (unreviewed entries).

Sub-pathway: 2-oxobutanoate from L-threonine
Step 1 of 1: threonine ammonia-lyase (EC 4.3.1.19). Genes: ilvA (HNR39_003251, A0A840RWC3)
  L-threonine = 2-oxobutanoate + NH4(+) [RHEA:22108]

Sub-pathway: L-isoleucine from 2-oxobutanoate
Step 1 of 4: acetolactate synthase (EC 2.2.1.6). Genes: HNR39_000776 (A0A840RPN4), HNR39_004357 (A0A840S1J6), HNR39_004356 (A0A840S1P9)
  2 pyruvate + H(+) = (2S)-2-acetolactate + CO2 [RHEA:25249]
Step 2 of 4: ketol-acid reductoisomerase (NADP(+)) (EC 1.1.1.86); ketol-acid reductoisomerase [NAD(P)(+)] (EC 1.1.1.383). Genes: HNR39_004420 (A0A840RZ92)
  (2R)-2,3-dihydroxy-3-methylbutanoate + NADP(+) = (2S)-2-acetolactate + NADPH + H(+) [RHEA:22068]
Step 3 of 4: dihydroxy-acid dehydratase (EC 4.2.1.9). Genes: ilvD (HNR39_004003, A0A840S0L7)
  (2R,3R)-2,3-dihydroxy-3-methylpentanoate = (S)-3-methyl-2-oxopentanoate + H2O [RHEA:27694]
  (2R)-2,3-dihydroxy-3-methylbutanoate = 3-methyl-2-oxobutanoate + H2O [RHEA:24809]
Step 4 of 4: branched-chain-amino-acid transaminase (EC 2.6.1.42). Genes: ilvE (HNR39_002108, A0A840RRE9)
  L-isoleucine + 2-oxoglutarate = (S)-3-methyl-2-oxopentanoate + L-glutamate [RHEA:24801]
  L-leucine + 2-oxoglutarate = 4-methyl-2-oxopentanoate + L-glutamate [RHEA:18321]
  L-valine + 2-oxoglutarate = 3-methyl-2-oxobutanoate + L-glutamate [RHEA:24813]

Pathway: L-isoleucine biosynthesis (amino-acid biosynthesis) in Glaciimonas immobilis.
